Organism: Oryza sativa ssp. indica
Source: MapMan bin assignment (PLAZA 5.0)

Transporter (1):
OsR498G0202870600.01

MapMan bin: Phytohormone action > salicylic acid > transport
Identifier: 11.8.4
Parent bin: Phytohormone action > salicylic acid
Child terms with annotated genes: Phytohormone action > salicylic acid > transport > salicylic acid transporter (EDS5) (1)
